EMBL GEMs Mastigocoleus testarum BC008: Glycine, serine, alanine, and threonine metabolism
Organism: Mastigocoleus testarum BC008
3 reactions and 2 genes.
The model file names no subsystems; reactions are grouped by the subsystem or pathway that their identifiers have in BiGG, VMH, KEGG or MetaCyc, so a group may be only a fragment of its pathway.

reaction | equation | compartment | EC | gene rule | PMID
HSDx | L-Homoserine + NAD+ <-> L-Aspartate 4-semialdehyde + H+ + NADH | cytosol | 1.1.1.3 | WP_036262354.1 | -
L-allo-Threonine Aldolase | L-Allo-threonine -> Acetaldehyde + Glycine | cytosol | 4.1.2.5 | WP_027846025.1 | -
Threonine aldolase | L-Threonine -> Acetaldehyde + Glycine | cytosol | 4.1.2.5 | WP_027846025.1 | -